Pathway: Bacterial secretion system - Limosilactobacillus panis
KEGG pathway lpas03070
Organism: Limosilactobacillus panis (Prokaryotes > Bacteria > Bacilli > Limosilactobacillus)
Genes are placed on KEGG's reference pathway by orthology. The organism may not use every step.
Class: Environmental Information Processing > Membrane transport

[Genes]
* secE (KZE55_02425): preprotein translocase subunit SecE [K03073]
* secG (KZE55_02860): preprotein translocase subunit SecG [K03075]
* secY (KZE55_07655): preprotein translocase subunit SecY [K03076]
* yajC (KZE55_03630): preprotein translocase subunit YajC [K03210]
* yidC (KZE55_06695): membrane protein insertase YidC [K03217]
* yidC (KZE55_09870): membrane protein insertase YidC [K03217]
* secA (KZE55_02710): preprotein translocase subunit SecA [K03070; EC 7.4.2.8]
* ftsY (KZE55_06330): signal recognition particle-docking protein FtsY [K03110]
* ffh (KZE55_06320): signal recognition particle protein [K03106; EC 3.6.5.4]
* KZE55_08390: relaxase/mobilization nuclease domain-containing protein [K03203]
